Glutathione biosynthesis in Arabidopsis thaliana

Class: Sulfur metabolism. Proteins placed by automatic annotation (unreviewed entries).

Sub-pathway: glutathione from L-cysteine and L-glutamate
Step 1 of 2: glutamate--cysteine ligase (EC 6.3.2.2). Genes: GSH1 (At4g23100, F4JMS5)
  L-cysteine + L-glutamate + ATP = gamma-L-glutamyl-L-cysteine + ADP + phosphate + H(+) [RHEA:13285]
Step 2 of 2: glutathione synthase (EC 6.3.2.3). Genes: At5g27380 (Q0WUG4)
  gamma-L-glutamyl-L-cysteine + glycine + ATP = glutathione + ADP + phosphate + H(+) [RHEA:13557]
